# ATF2
Organism: Homo sapiens

Predicted complexes listed under this subunit:
- ATF2, FOSL2, ATF7 [hu.MAP2]